DNA damage response > DNA damage sensing and signalling > DNA damage checkpoint activation
Solanum tuberosum, MapMan bin assignment (PLAZA 5.0)

Identifier: 14.1.3
Parent bin: DNA damage response > DNA damage sensing and signalling
Child terms with annotated genes: DNA damage response > DNA damage sensing and signalling > DNA damage checkpoint activation > ATR-ATRIP DNA damage sensor complex (2); DNA damage response > DNA damage sensing and signalling > DNA damage checkpoint activation > 9-1-1 DNA damage sensor complex (3); DNA damage response > DNA damage sensing and signalling > DNA damage checkpoint activation > 9-1-1 complex recruiting factor (RAD17) (1)

DNA damage response > DNA damage sensing and signalling > DNA damage checkpoint activation > ATR-ATRIP DNA damage sensor complex (2):
PGSC0003DMG401009319, PGSC0003DMG402009319

DNA damage response > DNA damage sensing and signalling > DNA damage checkpoint activation > 9-1-1 DNA damage sensor complex (3):
LOC102593069, LOC102578796, LOC102585546

DNA damage response > DNA damage sensing and signalling > DNA damage checkpoint activation > 9-1-1 complex recruiting factor (RAD17) (1):
- LOC102598005 (cell cycle checkpoint protein RAD17)
